L-proline biosynthesis in Baudoinia panamericana UAMH 10762

Class: Amino-acid biosynthesis. Proteins placed by automatic annotation (unreviewed entries).

Sub-pathway: L-glutamate 5-semialdehyde from L-glutamate
Step 2 of 2: glutamate-5-semialdehyde dehydrogenase (EC 1.2.1.41). Genes: BAUCODRAFT_148642 (M2LN45)
  L-glutamate 5-semialdehyde + phosphate + NADP(+) = L-glutamyl 5-phosphate + NADPH + H(+) [RHEA:19541]

Sub-pathway: L-proline from L-glutamate 5-semialdehyde
Step 1 of 1: pyrroline-5-carboxylate reductase (EC 1.5.1.2). Genes: BAUCODRAFT_64926 (M2LXI8)
  L-proline + NADP(+) = (S)-1-pyrroline-5-carboxylate + NADPH + 2 H(+) [RHEA:14109]

Not placed at a step:
Other members. Genes: BAUCODRAFT_39269 (M2MXY3)
